Organism: Homo sapiens
Evidence: text mining, prediction, high-throughput screens or automatic expansion of pathway diagrams; not curated as such by hand

Text-mined or predicted regulation:
1. NR1H4 (Bile acid receptor) represses transcription of [this gene product] [ExTRI, GEREDB; PMID 12483266, 21330447]
2. CEBPG (CCAAT/enhancer-binding protein gamma) induces transcription of [this gene product] [ExTRI; PMID 11031103]
3. FOXA2 (Hepatocyte nuclear factor 3-beta) represses transcription of [this gene product] [ExTRI, GEREDB; PMID 14701722]
4. HHEX (Hematopoietically-expressed homeobox protein HHEX) induces transcription of [this gene product] [ExTRI; PMID 10915644]
5. JUN (Transcription factor Jun) induces transcription of [this gene product] [ExTRI; PMID 12105223]
6. SPI1 (Transcription factor PU.1) induces transcription of [this gene product] [ExTRI; PMID 21330447]
7. STAT5A (Signal transducer and activator of transcription 5A) induces transcription of [this gene product] [ExTRI; PMID 12547402]
8. Transcription factors without a cited paper, each regulates transcription of [this gene product]: STAT1 [PAZAR, DoRothEA confidence D]

Target: SLC10A1
Identifier: Q14973
Protein name: Hepatic sodium/bile acid cotransporter